Metabolic network rhea_PYRFU of Pyrococcus furiosus (strain ATCC 43587 / DSM 3638 / JCM 8422 / Vc1): one group of reactions.

- hydroxyethylthiazole kinase: ADP + H(+) + 4-methyl-5-(2-phosphooxyethyl)-thiazole <=> ATP + 5-(2-hydroxyethyl)-4-methylthiazole [generic compartment 1]. Genes: thiM
- homoserine kinase: ADP + O-phospho-L-homoserine + H(+) <=> ATP + L-homoserine [generic compartment 1]. Genes: PF_RS05300
- NAD(+) kinase: ADP + NADP(+) + H(+) <=> NAD(+) + ATP [generic compartment 1]. Genes: PF_RS05530
- pyruvate, water dikinase: AMP + 2 H(+) + phosphoenolpyruvate + phosphate <=> ATP + pyruvate + H2O [generic compartment 1]. Genes: ppsA
- shikimate kinase: ADP + 3-phosphoshikimate + H(+) <=> ATP + shikimate [generic compartment 1]. Genes: PF_RS08555
- 2-phosphoglycerate kinase: ADP + H(+) + (2R)-2,3-bisphosphoglycerate <=> ATP + (2R)-2-phosphoglycerate [generic compartment 1]. Genes: PF_RS00395
- CDP-2,3-bis-(O-geranylgeranyl)-sn-glycerol synthase: CTP + H(+) + 2,3-bis-O-(geranylgeranyl)-sn-glycerol 1-phosphate <=> diphosphate + CDP-2,3-bis-O-(geranylgeranyl)-sn-glycerol [generic compartment 1]. Genes: PF_RS02045
- 2-amino-4-hydroxy-6-hydroxymethyldihydropteridine diphosphokinase: AMP + H(+) + (7,8-dihydropterin-6-yl)methyl diphosphate <=> ATP + 6-hydroxymethyl-7,8-dihydropterin [generic compartment 1]. Genes: mptE
- mevalonate kinase: ADP + H(+) + (R)-5-phosphomevalonate <=> (R)-mevalonate + ATP [generic compartment 1]. Genes: PF_RS08250
- carbamate kinase: hydrogencarbonate + ATP + NH4(+) <=> ADP + carbamoyl phosphate + H(+) + H2O [generic compartment 1]. Genes: arcC
- CCA tRNA nucleotidyltransferase: a tRNA precursor + 2 CTP + ATP <=> a tRNA with a 3' CCA end + 3 diphosphate [generic compartment 1]. Genes: cca
- polynucleotide 5'-hydroxyl-kinase: a 5'-end 5'-phospho-2'-deoxyribonucleoside-DNA + ADP <=> a 5'-end dephospho-2'-deoxyribonucleoside-DNA + ATP [generic compartment 1]. Genes: PF_RS00555
- nucleoside-diphosphate kinase: ADP + a ribonucleoside 5'-triphosphate <=> ATP + a ribonucleoside 5'-diphosphate [generic compartment 1]. Genes: ndk
- DNA-directed RNA polymerase: RNA(n) + a ribonucleoside 5'-triphosphate <=> diphosphate + RNA(n+1) [generic compartment 1]. Genes: PF_RS08285 or PF_RS00250 or PF_RS10155 or rpoA2 or PF_RS08310 or PF_RS07870 or PF_RS08275
- DNA-directed DNA polymerase: diphosphate + DNA(n+1) <=> DNA(n) + a 2'-deoxyribonucleoside 5'-triphosphate [generic compartment 1]. Genes: PF_RS00100 or PF_RS00095 or PF_RS01080
- [amino-group carrier protein]-L-2-aminoadipate 6-kinase: [amino-group carrier protein]-C-terminal-N-(1,4-dicarboxybutan-1-yl)-L-glutamine + ATP <=> [amino-group carrier protein]-C-terminal-N-(1-carboxy-5-phosphooxy-5-oxopentan-1-yl)-L-glutamine + ADP [generic compartment 1]. Genes: PF_RS08505
- nucleoside-diphosphate kinase: ADP + a 2'-deoxyribonucleoside 5'-triphosphate <=> ATP + a 2'-deoxyribonucleoside 5'-diphosphate [generic compartment 1]. Genes: ndk
- [amino-group carrier protein]-L-glutamate 6-kinase: [amino-group carrier protein]-C-terminal-gamma-(L-glutamyl)-L-glutamate + ATP <=> [amino-group carrier protein]-C-terminal-gamma-(5-phospho-L-glutamyl)-L-glutamate + ADP [generic compartment 1]. Genes: PF_RS08505
- polynucleotide 5'-hydroxyl-kinase: a 5'-end dephospho-ribonucleoside-RNA + ATP <=> a 5'-end 5'-phospho-ribonucleoside-RNA + ADP [generic compartment 1]. Genes: PF_RS00555
- GTP-dependent dephospho-CoA kinase: GDP + CoA + H(+) <=> GTP + 3'-dephospho-CoA [generic compartment 1]. Genes: PF_RS01285
- UMP kinase: UDP + ADP <=> UMP + ATP [generic compartment 1]. Genes: pyrH
- ribose-phosphate diphosphokinase: alpha-D-ribofuranose 5-phosphate + ATP <=> 5-phospho-alpha-D-ribose 1-diphosphate + AMP + 3 H(+) [generic compartment 1]. Genes: PF_RS01195
- pantetheine-phosphate adenylyltransferase: 3'-dephospho-CoA + diphosphate <=> ATP + H(+) + (R)-4'-phosphopantetheine [generic compartment 1]. Genes: coaD
- (d)CMP kinase: CDP + ADP <=> CMP + ATP [generic compartment 1]. Genes: cmk
- phosphoglycerate kinase: (2R)-3-phospho-glyceroyl phosphate + ADP <=> ATP + (2R)-3-phosphoglycerate [generic compartment 1]. Genes: PF_RS05315
- glycerol kinase: ADP + sn-glycerol 3-phosphate + H(+) <=> ATP + glycerol [generic compartment 1]. Genes: glpK
- molybdopterin adenylyltransferase: diphosphate + adenylyl-molybdopterin <=> molybdopterin + ATP + H(+) [generic compartment 1]. Genes: PF_RS01910
- ADP-specific phosphofructokinase: beta-D-fructose 6-phosphate + ADP <=> beta-D-fructose 1,6-bisphosphate + AMP + H(+) [generic compartment 1]. Genes: pfkC
- 1L-myo-inositol 1-phosphate cytidylyltransferase: CTP + 1D-myo-inositol 3-phosphate + H(+) <=> diphosphate + CDP-1L-myo-inositol [generic compartment 1]. Genes: PF_RS05320
- CDP-L-myo-inositol myo-inositolphosphotransferase: CMP + H(+) + bis(1L-myo-inositol) 3,1'-phosphate 1-phosphate <=> 1D-myo-inositol 3-phosphate + CDP-1L-myo-inositol [generic compartment 1]. Genes: PF_RS05320
- molybdenum cofactor guanylyltransferase: GTP + Mo-molybdopterin + H(+) <=> diphosphate + Mo-molybdopterin guanine dinucleotide [generic compartment 1]. Genes: mobA
- ADP-specific glucose/glucosamine kinase: ADP + beta-D-glucosamine <=> alpha-D-glucosamine 6-phosphate + AMP [generic compartment 1]. Genes: PF_RS01590
- adenosylcobinamide-GDP ribazoletransferase: GMP + adenosylcobalamin 5'-phosphate + H(+) <=> alpha-ribazole 5'-phosphate + adenosylcob(III)inamide-GDP [generic compartment 1]. Genes: cobS
- adenosylcobinamide-GDP ribazoletransferase: GMP + adenosylcob(III)alamin + H(+) <=> adenosylcob(III)inamide-GDP + alpha-ribazole [generic compartment 1]. Genes: cobS
- ADP-specific glucose/glucosamine kinase: ADP + D-glucose <=> D-glucose 6-phosphate + AMP + H(+) [generic compartment 1]. Genes: PF_RS01590
- CTP-dependent riboflavin kinase: CDP + FMN + H(+) <=> CTP + riboflavin [generic compartment 1]. Genes: PF_RS04970
- galactokinase: ADP + alpha-D-galactose 1-phosphate + H(+) <=> alpha-D-galactose + ATP [generic compartment 1]. Genes: PF_RS02290
- FAD synthase: diphosphate + FAD <=> FMN + ATP + 4 H(+) [generic compartment 1]. Genes: PF_RS05600
- adenylate kinase: 2 ADP <=> AMP + ATP [generic compartment 1]. Genes: PF_RS05695 or PF_RS09095 or PF_RS05255
- nicotinamide-nucleotide adenylyltransferase: diphosphate + NAD(+) <=> ATP + H(+) + beta-nicotinamide D-ribonucleotide [generic compartment 1]. Genes: PF_RS02355
- (d)CMP kinase: ADP + dCDP <=> ATP + dCMP [generic compartment 1]. Genes: cmk
- dTMP kinase: ADP + dTDP <=> ATP + dTMP [generic compartment 1]. Genes: tmk

Group: Transferases: transferring phosphorus-containing groups (EC 2.7)
